# Lipid metabolism > lipid degradation > fatty acid degradation > auxiliary degradation activities > dienoyl-CoA reductase

Organism: Sorghum bicolor
Source: MapMan bin assignment (PLAZA 5.0)

Genes assigned to this bin (2):
- LOC8063963 (peroxisomal 2,4-dienoyl-CoA reductase)
- LOC8063964 (peroxisomal 2,4-dienoyl-CoA reductase)

Identifier: 5.7.3.5.3
Parent bin: Lipid metabolism > lipid degradation > fatty acid degradation > auxiliary degradation activities
